Tetrahydrofolylpolyglutamate biosynthesis in Oncorhynchus kisutch

Class: Cofactor biosynthesis. Proteins placed by automatic annotation (unreviewed entries).

Member: tetrahydrofolate synthase (EC 6.3.2.17). Genes: FPGS (A0A8C7J589), LOC109895745 (A0A8C7KIB7)
  (6S)-5,6,7,8-tetrahydrofolyl-(gamma-L-Glu)(n) + L-glutamate + ATP = (6S)-5,6,7,8-tetrahydrofolyl-(gamma-L-Glu)(n+1) + ADP + phosphate + H(+) [RHEA:10580]
